L-lysine biosynthesis via AAA pathway in Aspergillus arachidicola

Class: Amino-acid biosynthesis. Proteins placed by automatic annotation (unreviewed entries).

Sub-pathway: L-alpha-aminoadipate from 2-oxoglutarate
Step 1 of 5: homocitrate synthase (EC 2.3.3.14). Genes: AARAC_010206 (A0A2G7EM20), AARAC_005892 (A0A2G7GAJ2)
  acetyl-CoA + 2-oxoglutarate + H2O = (2R)-homocitrate + CoA + H(+) [RHEA:12929]
Step 3 of 5: homoaconitate hydratase (EC 4.2.1.36). Genes: AARAC_009994 (A0A2G7FX29)
  (2R,3S)-homoisocitrate = cis-homoaconitate + H2O [RHEA:15485]

Sub-pathway: L-lysine from L-alpha-aminoadipate (fungal route)
Step 1 of 3: L-aminoadipate-semialdehyde dehydrogenase (EC 1.2.1.31); L-2-aminoadipate reductase (EC 1.2.1.95). Genes: AARAC_008592 (A0A2G7FPR3)
  (S)-2-amino-6-oxohexanoate + NADP(+) + H2O = L-2-aminoadipate + NADPH + 2 H(+) [RHEA:12304]
  (S)-2-amino-6-oxohexanoate + AMP + diphosphate + NADP(+) = L-2-aminoadipate + NADPH + ATP + H(+) [RHEA:46936]
  (S)-2-amino-6-oxohexanoate + NAD(+) + H2O = L-2-aminoadipate + NADH + 2 H(+) [RHEA:12308]
Step 3 of 3: saccharopine dehydrogenase (NAD(+), L-lysine-forming) (EC 1.5.1.7). Genes: AARAC_005284 (A0A2G7FLL5)
  L-saccharopine + NAD(+) + H2O = L-lysine + 2-oxoglutarate + NADH + H(+) [RHEA:12440]
